A KEGG organism pathway
Organism: Mycolicibacterium fallax (Prokaryotes > Bacteria > Actinomycetota > Mycolicibacterium)
Derived from the reference map by orthology, which does not show that the pathway is active here.

Genes:
* wecA (MFAL_00240): decaprenyl-phosphate N-acetylglucosaminephosphotransferase [K02851; EC 2.7.8.33, 2.7.8.35]
* MFAL_14630: serine acetyltransferase [K00640; EC 2.3.1.30]

Name of this pathway: Exopolysaccharide biosynthesis - Mycolicibacterium fallax
KEGG pathway mfx00543
Class: Metabolism > Glycan biosynthesis and metabolism
